A KEGG organism pathway
Organism: Bordetella avium (Prokaryotes > Bacteria > Betaproteobacteria > Bordetella)
The steps and any description are KEGG's general ones. This genome's genes are matched to them by orthology.

Reactions
  Urea => Urea-1-carboxylate. ATP + Urea + HCO3- <=> ADP + Orthophosphate + Urea-1-carboxylate (R00774, EC 6.3.4.6). Catalysed by urea/guanidine carboxylase: BAV3298.
  Urea-1-carboxylate => CO2. Urea-1-carboxylate + H2O <=> 2 CO2 + 2 Ammonia (R00005, EC 3.5.1.54). Catalysed by allophanate hydrolase: BAV0804.
  1-Carboxybiuret => Urea-1,3-dicarboxylate. 1-Carboxybiuret + H2O <=> Urea-1,3-dicarboxylate + Ammonia (R12333, EC 3.5.1.131). Catalysed by 1-carboxybiuret hydrolase: BAV2584.
  ATP + Guanidine + HCO3- <=> ADP + Orthophosphate + Carboxyguanidine (R13626, EC 6.3.4.26). Catalysed by urea/guanidine carboxylase: BAV3298.

This pathway is Atrazine degradation - Bordetella avium.
KEGG pathway bav00791
Class: Metabolism > Xenobiotics biodegradation and metabolism
